Vancomycin resistance - Deinococcus taeanensis
KEGG pathway dtae01502
Organism: Deinococcus taeanensis (Prokaryotes > Bacteria > Deinococcota > Deinococcus)
Derived from the reference map by orthology, which does not show that the pathway is active here.
Class: Human Diseases > Drug resistance: antimicrobial

Vancomycin (VCM) is a glycopeptide antibiotic agent that inhibits the synthesis of peptidolgycan in the production of bacterial cell walls. It is active in most Gram-positive bacteria and acts by binding to the D-Ala-D-Ala C-terminus of pentapeptide, thus blocking the addition of subunits to the peptidoglycan backbone. The resistance to VCM was first described among enterococci in the late 1980s in Europe. Subsequently, vancomycin-resistant enteococci (VRE) have been observed in many countries. The genes encoding resistance are carried on plasmids that can tranfer themselves from cell to cell and on tranponsons that can jump from plamids to the chromosome. Up to now, at least six resistance operon types are characterized, namely VanA, VanB, VanC, VanD, VanE and VanG. The VanA and VanB operons are detected on plasmids or in the chromosome, whereas the rest are found in the chromosome. In addition, Streptomyces, which is non-pathogenic, non-glycopeptide-producing actinomycete, also shows high-level resistance to VCM. In Streptomyces, novel genes (vanK and vanJ) are characterized with no counterparts found in the resistance clusters of pathogenic bacteria. The expression of vancomycin resistance pathway is induced by the VanS-VanR two component system, and D-Ala-D-Lac or D-Ala-D-Ser dipsipeptides are formed in place of D-Ala-D-Ala dipeptide. Thus, VCM cannot bind to pentadepsipeptide[D-Lac] or pentadepsipeptide[D-Ser]. The D-Ala-D-Lac variation shows high levels of resistance to VCM, especially in VanA type, wheras the D-Ala-D-Ser variation shows low levels of resistance. The modified pepidoglycan can interact with cross-linking enzymes (PBPs), thus cell wall is successfully formed.

Genes:
* LAJ19_02320: D-alanine--D-alanine ligase [K01921; EC 6.3.2.4]
* alr (LAJ19_07825): alanine racemase [K01775; EC 5.1.1.1]
* murF (LAJ19_09140): UDP-N-acetylmuramoyl-tripeptide--D-alanyl-D-alanine ligase [K01929; EC 6.3.2.10]
* mraY (LAJ19_04535): phospho-N-acetylmuramoyl-pentapeptide-transferase [K01000; EC 2.7.8.13]
* murG (LAJ19_07910): undecaprenyldiphospho-muramoylpentapeptide beta-N-acetylglucosaminyltransferase [K02563; EC 2.4.1.227]
